Thiamine biosynthesis in Candidatus Endolissoclinum faulkneri L2

Genome GCF_000319385.1 (Alphaproteobacteria); 4 of 11 orthologous groups present.

- ThiD, Hydroxymethylpyrimidine/phosphomethylpyrimidine kinase (COG0351; EC 2.7.1.49;EC 2.7.4.7): A1OE_RS01450 (WP_015088212.1, 272 aa)
  4-amino-5-hydroxymethyl-2-methylpyrimidine + ATP = 4-amino-2-methyl-5-(phosphooxymethyl)pyrimidine + ADP + H(+); 4-amino-2-methyl-5-(phosphooxymethyl)pyrimidine + ATP = 4-amino-2-methyl-5-(diphosphooxymethyl)pyrimidine + ADP
- ThiE, Thiamine monophosphate synthase (COG0352; EC 2.5.1.3): A1OE_RS03815 (WP_015089118.1, 210 aa)
  (1) 2-[(2R,5Z)-2-carboxy-4-methylthiazol-5(2H)-ylidene]ethyl phosphate + 4-amino-2-methyl-5-(diphosphooxymethyl)pyrimidine + 2 H(+) = thiamine phosphate + CO2 + diphosphate. (2) 2-(2-carboxy-4-methylthiazol-5-yl)ethyl phosphate + 4-amino-2-methyl-5-(diphosphooxymethyl)pyrimidine + 2 H(+) = thiamine phosphate + CO2 + diphosphate. (3) 4-methyl-5-(2-phosphooxyethyl)-thiazole + 4-amino-2-methyl-5-(diphosphooxymethyl)pyrimidine + H(+) = thiamine phosphate + diphosphate
- ThiL, Thiamine monophosphate kinase (COG0611; EC 2.7.4.16): A1OE_RS02405 (WP_015088530.1, 330 aa)
  thiamine phosphate + ATP = thiamine diphosphate + ADP
- ThiM, Hydroxyethylthiazole kinase (COG2145; EC 2.7.1.50): A1OE_RS02840 (WP_015088700.1, 261 aa)
  5-(2-hydroxyethyl)-4-methylthiazole + ATP = 4-methyl-5-(2-phosphooxyethyl)-thiazole + ADP + H(+)
Not found in this genome: ThiC (COG0422), ThiS (COG2104), ThiI (COG0301), ThiG (COG2022), ThiH (COG1060), ThiN (COG1564), ThiR (COG1992)
